One subsystem of EMBL GEMs Pseudorhodobacter ferrugineus DSM 5888, a genome-scale metabolic model of Pseudorhodobacter ferrugineus DSM 5888: 7 reactions and 5 genes.
The model file names no subsystems; reactions are grouped by the subsystem or pathway that their identifiers have in BiGG, VMH, KEGG or MetaCyc, so a group may be only a fragment of its pathway.

1. 3  nucleotidase  3  AMP, EC 3.1.3.6
   H2O + 3'-AMP → Adenosine + Phosphate  (cytosol)
   Genes: WP_022704318.1

2. 3  nucleotidase  3  UMP, EC 3.1.3.6
   H2O + 3'-UMP → Phosphate + Uridine  (cytosol)
   Genes: WP_022704318.1

3. 3  nucleotidase  3  cMP, EC 3.1.3.6
   H2O + 3'-cmp → Cytidine + Phosphate  (cytosol)
   Genes: WP_022704318.1

4. 3  nucleotidase  guanosine 3  phosphate, EC 3.1.3.6
   H2O + 3'-GMP → Guanosine + Phosphate  (cytosol)
   Genes: WP_022704318.1

5. Phosphoribosylformylglycinamidine synthase, EC 6.3.5.3
   ATP + N2-Formyl-N1-(5-phospho-D-ribosyl)glycinamide + L-Glutamine + H2O → ADP + 2-(Formamido)-N1-(5-phospho-D-ribosyl)acetamidine + L-Glutamate + 2 H+ + Phosphate  (cytosol)
   Genes: WP_022703439.1 and WP_022704125.1 and WP_028913807.1

6. Phosphoribosylaminoimidazole synthetase, EC 6.3.3.1
   ATP + 2-(Formamido)-N1-(5-phospho-D-ribosyl)acetamidine → ADP + 5-amino-1-(5-phospho-D-ribosyl)imidazole + H+ + Phosphate  (cytosol)
   Genes: WP_022704184.1

7. Uricase, EC 1.7.3.3
   2 H2O + O2 + Urate → Allantoin + CO2 + Hydrogen peroxide  (cytosol)

Subsystem: Nucleotides and nucleic acids